L-arabinose degradation I

Organism: Bacillus subtilis 168
Source: BsubCyc 2.6
This pathway was predicted computationally in this organism.

Identifier: ARABCAT-PWY
Synonyms: L-arabinose catabolism
Pathway class: L-arabinose Degradation
Evidence: computational

Reaction steps:
1. L-arabinopyranose => L-ribulose (EC 5.3.1.4; ARABISOM-RXN)
   enzyme: L-arabinose isomerase, encoded by araA (BSU28800)
2. L-ribulose + ATP => H+ + L-ribulose 5-phosphate + ADP (EC 2.7.1.16; RXN0-5116)
   enzyme: L-ribulokinase, encoded by araB (BSU28790)
3. L-ribulose 5-phosphate => D-xylulose 5-phosphate (EC 5.1.3.4; RIBULPEPIM-RXN)
   enzyme: L-ribulose-5-phosphate 4-epimerase, encoded by araD (BSU28780)

Genes (3): araA, araB, araD
